Styrene degradation - Thioclava litoralis
KEGG pathway tlb00643
Organism: Thioclava litoralis (Prokaryotes > Bacteria > Alphaproteobacteria > Thioclava)
Projected from a reference pathway through KEGG orthologs, so not all of it need apply to this organism.
Only part of this genome's gene assignments is listed here.
Class: Metabolism > Xenobiotics biodegradation and metabolism

Reactions
- Acrylamide => Acrylic acid. Acrylic acid + Ammonia <=> Acrylamide + H2O (R05551, EC 3.5.1.4). Catalysed by amidase: RPE78_15935.
- 3-Vinylcatechol => 2-Hydroxy-6-oxoocta-2,4,7-trienoate. 3-Vinylcatechol + Oxygen <=> 2-Hydroxy-6-oxoocta-2,4,7-trienoate (R05404, EC 1.13.11.2). Catalysed by catechol 2,3-dioxygenase: RPE78_04115.
- 2-Phenylacetamide => Phenylacetic acid. 2-Phenylacetamide + H2O <=> Phenylacetic acid + Ammonia (R02540, EC 3.5.1.4). Catalysed by amidase: RPE78_15935.
